Ribosome - Ureaplasma urealyticum
KEGG pathway uue03010
Organism: Ureaplasma urealyticum (Prokaryotes > Bacteria > Mycoplasmatota > Ureaplasma)
Projected from a reference pathway through KEGG orthologs, so not all of it need apply to this organism.
Class: Genetic Information Processing > Translation

## Genes
* UUR10_0026: 30S ribosomal protein S2 [K02967]
* rpsC (UUR10_0232): ribosomal protein S3 [K02982]
* rpsD (UUR10_0566): ribosomal protein S4 [K02986]
* rpsE (UUR10_0243): ribosomal protein S5 [K02988]
* UUR10_0645: 30S ribosomal protein S6 [K02990]
* rpsG (UUR10_0613): ribosomal protein S7 [K02992]
* rpsH (UUR10_0240): ribosomal protein S8 [K02994]
* rpsI (UUR10_0676): ribosomal protein S9 [K02996]
* rpsJ (UUR10_0225): ribosomal protein S10 [K02946]
* rpsK (UUR10_0251): 30S ribosomal protein S11 [K02948]
* rpsL (UUR10_0614): ribosomal protein S12 [K02950]
* rpsM (UUR10_0250): 30S ribosomal protein S13 [K02952]
* rpsN (UUR10_0239): ribosomal protein S14p/S29e [K02954]
* rpsO (UUR10_0195): ribosomal protein S15 [K02956]
* rpsP (UUR10_0665): ribosomal protein S16 [K02959]
* rpsQ (UUR10_0235): 30S ribosomal protein S17 [K02961]
* rpsR (UUR10_0643): ribosomal protein S18 [K02963]
* rpsS (UUR10_0230): ribosomal protein S19 [K02965]
* rpsT (UUR10_0314): ribosomal protein S20 [K02968]
* rpsU (UUR10_0275): ribosomal protein S21 [K02970]
* rplA (UUR10_0632): ribosomal protein L1 [K02863]
* rplB (UUR10_0229): ribosomal protein L2 [K02886]
* rplC (UUR10_0226): 50S ribosomal protein L3 [K02906]
* rplD (UUR10_0227): ribosomal protein L4/L1 family [K02926]
* UUR10_0238: 50S ribosomal protein L5 [K02931]
* rplF (UUR10_0241): ribosomal protein L6 [K02933]
* rplL (UUR10_0011): ribosomal protein L7/L12 [K02935]
* rplI (UUR10_0642): ribosomal protein L9 [K02939]
* UUR10_0010: 50S ribosomal protein L10 [K02864]
* rplK (UUR10_0633): ribosomal protein L11 [K02867]
* rplM (UUR10_0677): ribosomal protein L13 [K02871]
* rplN (UUR10_0236): ribosomal protein L14 [K02874]
* rplO (UUR10_0244): ribosomal protein L15 [K02876]
* rplP (UUR10_0233): ribosomal protein L16 [K02878]
* rplQ (UUR10_0253): ribosomal protein L17 [K02879]
* rplR (UUR10_0242): ribosomal protein L18 [K02881]
* rplS (UUR10_0663): ribosomal protein L19 [K02884]
* rplT (UUR10_0224): ribosomal protein L20 [K02887]
* rplU (UUR10_0205): ribosomal protein L21 [K02888]
* UUR10_0231: ribosomal protein L22 [K02890]
* rplW (UUR10_0228): ribosomal protein L23 [K02892]
* rplX (UUR10_0237): ribosomal protein L24 [K02895]
* rpmA (UUR10_0203): ribosomal protein L27 [K02899]
* rpmB (UUR10_0201): ribosomal protein L28 [K02902]
* rpmC (UUR10_0234): ribosomal protein L29 [K02904]
* rpmE (UUR10_0002): ribosomal protein L31 [K02909]
* rpmF (UUR10_0340): ribosomal protein L32 [K02911]
* rpmG (UUR10_0625): ribosomal protein L33 [K02913]
* rpmH (UUR10_0709): ribosomal protein L34 [K02914]
* rpmI (UUR10_0223): ribosomal protein L35 [K02916]
* rpmJ (UUR10_0249): ribosomal protein L36 [K02919]
* rrs (UUR10_0124): 16S ribosomal RNA [K01977]
* rrs (UUR10_0300): 16S ribosomal RNA [K01977]
* rrl (UUR10_0301): 23S ribosomal RNA [K01980]
* rrl (UUR10_0125): 23S ribosomal RNA [K01980]
* rrf (UUR10_0126): 5S ribosomal RNA [K01985]
* rrf (UUR10_0302): 5S ribosomal RNA [K01985]
